DUMP biosynthesis in Caedimonas varicaedens

Class: Pyrimidine metabolism. Proteins placed by automatic annotation (unreviewed entries).

Sub-pathway: dUMP from dCTP (dUTP route)
Step 1 of 2: dCTP deaminase (EC 3.5.4.13). Genes: dcd (Cva_01251, A0A0K8MEE4)
  dCTP + H2O + H(+) = dUTP + NH4(+) [RHEA:22680]
Step 2 of 2: dUTP diphosphatase (EC 3.6.1.23). Genes: dut (Cva_00116, A0A0K8MC92)
  dUTP + H2O = dUMP + diphosphate + H(+) [RHEA:10248]
